Transport, Inner Membrane in Herbaspirillum rhizosphaerae UMS 37 (part 2 of 2)
Subsystem of EMBL GEMs Herbaspirillum rhizosphaerae UMS 37, a genome-scale metabolic model of Herbaspirillum rhizosphaerae UMS 37. It holds 177 reactions and 143 genes.
The model file names no subsystems; reactions are grouped by the subsystem or pathway that their identifiers have in BiGG, VMH, KEGG or MetaCyc, so a group may be only a fragment of its pathway.

90. Nitrate transport in via proton symport (periplasm)
   H+ [periplasm] + Nitrate [periplasm] => H+ [cytosol] + Nitrate [cytosol]
   Genes: WP_050475639.1

91. Oxaloacetate transport via proton symport 2 H  periplasm
   2 H+ [periplasm] + Oxaloacetate [periplasm] => 2 H+ [cytosol] + Oxaloacetate [cytosol]
   Genes: WP_050477024.1

92. Orotate transport via proton symport (2 H) (periplasm)
   2 H+ [periplasm] + Orotate [periplasm] => 2 H+ [cytosol] + Orotate [cytosol]
   Genes: WP_050477024.1

93. Oxalate:Formate antiporter (periplasm)
   Formate [cytosol] + Oxalate [periplasm] <=> Oxalate [cytosol] + Formate [periplasm]
   Genes: WP_050477737.1

94. Phosphatidate transport via ABC system (n-C12:0, periplasm)
   ATP [cytosol] + H2O [cytosol] + 1,2-didodecanoyl-sn-glycerol 3-phosphate [cytosol] => ADP [cytosol] + H+ [cytosol] + Phosphate [cytosol] + 1,2-didodecanoyl-sn-glycerol 3-phosphate [periplasm]
   Genes: WP_050478451.1

95. Phosphatidate transport via ABC system (n-C14:0, periplasm)
   ATP [cytosol] + H2O [cytosol] + 1,2-ditetradecanoyl-sn-glycerol 3-phosphate [cytosol] => ADP [cytosol] + H+ [cytosol] + Phosphate [cytosol] + 1,2-ditetradecanoyl-sn-glycerol 3-phosphate [periplasm]
   Genes: WP_050478451.1

96. Phosphatidate transport via ABC system (n-C14:1, periplasm)
   ATP [cytosol] + H2O [cytosol] + 1,2-ditetradec-7-enoyl-sn-glycerol 3-phosphate [cytosol] => ADP [cytosol] + H+ [cytosol] + Phosphate [cytosol] + 1,2-ditetradec-7-enoyl-sn-glycerol 3-phosphate [periplasm]
   Genes: WP_050478451.1

97. Phosphatidate transport via ABC system (n-C16:0, periplasm)
   ATP [cytosol] + H2O [cytosol] + 1,2-dihexadecanoyl-sn-glycerol 3-phosphate [cytosol] => ADP [cytosol] + H+ [cytosol] + Phosphate [cytosol] + 1,2-dihexadecanoyl-sn-glycerol 3-phosphate [periplasm]
   Genes: WP_050478451.1

98. Phosphatidate transport via ABC system (n-C16:1, periplasm)
   ATP [cytosol] + H2O [cytosol] + 1,2-dihexadec-9-enoyl-sn-glycerol 3-phosphate [cytosol] => ADP [cytosol] + H+ [cytosol] + Phosphate [cytosol] + 1,2-dihexadec-9-enoyl-sn-glycerol 3-phosphate [periplasm]
   Genes: WP_050478451.1

99. Phosphatidate transport via ABC system (n-C18:0, periplasm)
   ATP [cytosol] + H2O [cytosol] + 1,2-dioctadecanoyl-sn-glycerol 3-phosphate [cytosol] => ADP [cytosol] + H+ [cytosol] + Phosphate [cytosol] + 1,2-dioctadecanoyl-sn-glycerol 3-phosphate [periplasm]
   Genes: WP_050478451.1

100. Phosphatidate transport via ABC system (n-C18:1, periplasm)
   ATP [cytosol] + H2O [cytosol] + 1,2-dioctadec-11-enoyl-sn-glycerol 3-phosphate [cytosol] => ADP [cytosol] + H+ [cytosol] + Phosphate [cytosol] + 1,2-dioctadec-11-enoyl-sn-glycerol 3-phosphate [periplasm]
   Genes: WP_050478451.1

101. Phenylacetic acid transport via sodium symport MSF
   Sodium [periplasm] + Phenylacetic acid [periplasm] <=> Sodium [cytosol] + Phenylacetic acid [cytosol]

102. Phosphatidylethanolamine transport via ABC system (n-C12:0, periplasm)
   ATP [cytosol] + H2O [cytosol] + Phosphatidylethanolamine (didodecanoyl, n-C12:0) [cytosol] => ADP [cytosol] + H+ [cytosol] + Phosphate [cytosol] + Phosphatidylethanolamine (didodecanoyl, n-C12:0) [periplasm]
   Genes: WP_050477088.1 or WP_050478451.1

103. Phosphatidylethanolamine transport via ABC system (n-C14:0, periplasm)
   ATP [cytosol] + H2O [cytosol] + Phosphatidylethanolamine (ditetradecanoyl, n-C14:0) [cytosol] => ADP [cytosol] + H+ [cytosol] + Phosphate [cytosol] + Phosphatidylethanolamine (ditetradecanoyl, n-C14:0) [periplasm]
   Genes: WP_050478451.1

104. Phosphatidylethanolamine transport via ABC system (n-C14:1, periplasm)
   ATP [cytosol] + H2O [cytosol] + Phosphatidylethanolamine (ditetradec-7-enoyl, n-C14:1) [cytosol] => ADP [cytosol] + H+ [cytosol] + Phosphate [cytosol] + Phosphatidylethanolamine (ditetradec-7-enoyl, n-C14:1) [periplasm]
   Genes: WP_050478451.1

105. Phosphatidylethanolamine transport via ABC system (n-C16:0, periplasm)
   ATP [cytosol] + H2O [cytosol] + Phosphatidylethanolamine (dihexadecanoyl, n-C16:0) [cytosol] => ADP [cytosol] + H+ [cytosol] + Phosphate [cytosol] + Phosphatidylethanolamine (dihexadecanoyl, n-C16:0) [periplasm]
   Genes: WP_050477088.1 or WP_050478451.1

106. Phosphatidylethanolamine transport via ABC system (n-C16:1, periplasm)
   ATP [cytosol] + H2O [cytosol] + Phosphatidylethanolamine (dihexadec-9enoyl, n-C16:1) [cytosol] => ADP [cytosol] + H+ [cytosol] + Phosphate [cytosol] + Phosphatidylethanolamine (dihexadec-9enoyl, n-C16:1) [periplasm]
   Genes: WP_050477088.1 or WP_050478451.1

107. Phosphatidylethanolamine transport via ABC system (n-C18:0, periplasm)
   ATP [cytosol] + H2O [cytosol] + Phosphatidylethanolamine (dioctadecanoyl, n-C18:0) [cytosol] => ADP [cytosol] + H+ [cytosol] + Phosphate [cytosol] + Phosphatidylethanolamine (dioctadecanoyl, n-C18:0) [periplasm]
   Genes: WP_050477088.1 or WP_050478451.1

108. Phosphatidylethanolamine transport via ABC system (n-C18:1, periplasm)
   ATP [cytosol] + H2O [cytosol] + Phosphatidylethanolamine (dioctadec-11-enoyl, n-C18:1) [cytosol] => ADP [cytosol] + H+ [cytosol] + Phosphate [cytosol] + Phosphatidylethanolamine (dioctadec-11-enoyl, n-C18:1) [periplasm]
   Genes: WP_050477088.1 or WP_050478451.1

109. Phosphatidylglycerol transport via ABC system (n-C12:0, periplasm)
   ATP [cytosol] + H2O [cytosol] + Phosphatidylglycerol (didodecanoyl, n-C12:0) [cytosol] => ADP [cytosol] + H+ [cytosol] + Phosphate [cytosol] + Phosphatidylglycerol (didodecanoyl, n-C12:0) [periplasm]
   Genes: WP_050478451.1

110. Phosphatidylglycerol transport via ABC system (n-C14:0, periplasm)
   ATP [cytosol] + H2O [cytosol] + Phosphatidylglycerol (ditetradecanoyl, n-C14:0) [cytosol] => ADP [cytosol] + H+ [cytosol] + Phosphate [cytosol] + Phosphatidylglycerol (ditetradecanoyl, n-C14:0) [periplasm]
   Genes: WP_050478451.1

111. Phosphatidylglycerol transport via ABC system (n-C14:1, periplasm)
   ATP [cytosol] + H2O [cytosol] + Phosphatidylglycerol (ditetradec-7-enoyl, n-C14:1) [cytosol] => ADP [cytosol] + H+ [cytosol] + Phosphate [cytosol] + Phosphatidylglycerol (ditetradec-7-enoyl, n-C14:1) [periplasm]
   Genes: WP_050478451.1

112. Phosphatidylglycerol transport via ABC system (n-C16:0, periplasm)
   ATP [cytosol] + H2O [cytosol] + Phosphatidylglycerol (dihexadecanoyl, n-C16:0) [cytosol] => ADP [cytosol] + H+ [cytosol] + Phosphate [cytosol] + Phosphatidylglycerol (dihexadecanoyl, n-C16:0) [periplasm]
   Genes: WP_050478451.1

113. Phosphatidylglycerol transport via ABC system (n-C16:1, periplasm)
   ATP [cytosol] + H2O [cytosol] + Phosphatidylglycerol (dihexadec-9-enoyl, n-C16:1) [cytosol] => ADP [cytosol] + H+ [cytosol] + Phosphate [cytosol] + Phosphatidylglycerol (dihexadec-9-enoyl, n-C16:1) [periplasm]
   Genes: WP_050478451.1

114. Phosphatidylglycerol transport via ABC system (n-C18:0, periplasm)
   ATP [cytosol] + H2O [cytosol] + Phosphatidylglycerol (dioctadecanoyl, n-C18:0) [cytosol] => ADP [cytosol] + H+ [cytosol] + Phosphate [cytosol] + Phosphatidylglycerol (dioctadecanoyl, n-C18:0) [periplasm]
   Genes: WP_050478451.1

115. Phosphatidylglycerol transport via ABC system (n-C18:1, periplasm)
   ATP [cytosol] + H2O [cytosol] + Phosphatidylglycerol (dioctadec-11-enoyl, n-C18:1) [cytosol] => ADP [cytosol] + H+ [cytosol] + Phosphate [cytosol] + Phosphatidylglycerol (dioctadec-11-enoyl, n-C18:1) [periplasm]
   Genes: WP_050478451.1

116. Phosphatidylglycerophosphate transport via ABC system (n-C12:0, periplasm)
   ATP [cytosol] + H2O [cytosol] + Phosphatidylglycerophosphate (didodecanoyl, n-C12:0) [cytosol] => ADP [cytosol] + H+ [cytosol] + Phosphate [cytosol] + Phosphatidylglycerophosphate (didodecanoyl, n-C12:0) [periplasm]
   Genes: WP_050477088.1 or WP_050478451.1

117. Phosphatidylglycerophosphate transport via ABC system (n-C14:0, periplasm)
   ATP [cytosol] + H2O [cytosol] + Phosphatidylglycerophosphate (ditetradecanoyl, n-C14:0) [cytosol] => ADP [cytosol] + H+ [cytosol] + Phosphate [cytosol] + Phosphatidylglycerophosphate (ditetradecanoyl, n-C14:0) [periplasm]
   Genes: WP_050478451.1

118. Phosphatidylglycerophosphate transport via ABC system (n-C14:1, periplasm)
   ATP [cytosol] + H2O [cytosol] + Phosphatidylglycerophosphate (ditetradec-7-enoyl, n-C14:1) [cytosol] => ADP [cytosol] + H+ [cytosol] + Phosphate [cytosol] + Phosphatidylglycerophosphate (ditetradec-7-enoyl, n-C14:1) [periplasm]
   Genes: WP_050478451.1

119. Phosphatidylglycerophosphate transport via ABC system (n-C16:0, periplasm)
   ATP [cytosol] + H2O [cytosol] + Phosphatidylglycerophosphate (dihexadecanoyl, n-C16:0) [cytosol] => ADP [cytosol] + H+ [cytosol] + Phosphate [cytosol] + Phosphatidylglycerophosphate (dihexadecanoyl, n-C16:0) [periplasm]
   Genes: WP_050477088.1 or WP_050478451.1

120. Phosphatidylglycerophosphate transport via ABC system (n-C16:1, periplasm)
   ATP [cytosol] + H2O [cytosol] + Phosphatidylglycerophosphate (dihexadec-9-enoyl, n-C16:1) [cytosol] => ADP [cytosol] + H+ [cytosol] + Phosphate [cytosol] + Phosphatidylglycerophosphate (dihexadec-9-enoyl, n-C16:1) [periplasm]
   Genes: WP_050477088.1 or WP_050478451.1

121. Phosphatidylglycerophosphate transport via ABC system (n-C18:0, periplasm)
   ATP [cytosol] + H2O [cytosol] + Phosphatidylglycerophosphate (dioctadecanoyl, n-C18:0) [cytosol] => ADP [cytosol] + H+ [cytosol] + Phosphate [cytosol] + Phosphatidylglycerophosphate (dioctadecanoyl, n-C18:0) [periplasm]
   Genes: WP_050477088.1 or WP_050478451.1

122. Phosphatidylglycerophosphate transport via ABC system (n-C18:1, periplasm)
   ATP [cytosol] + H2O [cytosol] + Phosphatidylglycerophosphate (dioctadec-11-enoyl, n-C18:1) [cytosol] => ADP [cytosol] + H+ [cytosol] + Phosphate [cytosol] + Phosphatidylglycerophosphate (dioctadec-11-enoyl, n-C18:1) [periplasm]
   Genes: WP_050477088.1 or WP_050478451.1

123. L-phenylalanine reversible transport via proton symport (periplasm)
   H+ [periplasm] + L-Phenylalanine [periplasm] <=> H+ [cytosol] + L-Phenylalanine [cytosol]
   Genes: WP_050478745.1 or WP_083444857.1

124. Inorganic diphosphatase (one proton translocation) (periplasm), EC 3.6.1.1
   H2O [cytosol] + Diphosphate [cytosol] => 2 Phosphate [cytosol] + H+ [periplasm]
   Genes: WP_050478562.1

125. H+/Propionate symporter (periplasm)
   H+ [periplasm] + Propionate (n-C3:0) [periplasm] => H+ [cytosol] + Propionate (n-C3:0) [cytosol]
   Genes: WP_050477390.1

126. Na+/Propionate symporter (periplasm)
   Sodium [periplasm] + Propionate (n-C3:0) [periplasm] => Sodium [cytosol] + Propionate (n-C3:0) [cytosol]
   Genes: WP_050477390.1

127. L-proline transport via ABC system (periplasm)
   ATP [cytosol] + H2O [cytosol] + L-Proline [periplasm] => ADP [cytosol] + H+ [cytosol] + Phosphate [cytosol] + L-Proline [cytosol]
   Genes: (WP_050479650.1 and WP_050479651.1 and WP_050479653.1) or (WP_050479651.1 and WP_050479652.1 and WP_050479653.1)

128. L-proline reversible transport via proton symport (periplasm)
   H+ [periplasm] + L-Proline [periplasm] <=> H+ [cytosol] + L-Proline [cytosol]
   Genes: WP_050476195.1 or WP_050477029.1

129. L-Prolinylglycine (Pro-Gly) transport via ABC system (periplasm)
   ATP [cytosol] + H2O [cytosol] + L-Prolinylglycine [periplasm] => ADP [cytosol] + H+ [cytosol] + Phosphate [cytosol] + L-Prolinylglycine [cytosol]
   Genes: WP_050475977.1 and WP_050475978.1 and WP_050475979.1 and WP_050475980.1 and WP_050475981.1

130. Putrescine transport via ABC system (periplasm), EC 3.6.3.31
   ATP [cytosol] + H2O [cytosol] + Putrescine [periplasm] => ADP [cytosol] + H+ [cytosol] + Phosphate [cytosol] + Putrescine [cytosol]
   Genes: WP_050475633.1 or (WP_050478182.1 and WP_050478183.1 and WP_050478221.1 and WP_083444701.1)

131. Pyruvate reversible transport via proton symport (periplasm)
   H+ [periplasm] + Pyruvate [periplasm] <=> H+ [cytosol] + Pyruvate [cytosol]
   Genes: WP_050477390.1

132. Pyruvate transport via sodium symport
   Sodium [periplasm] + Pyruvate [periplasm] => Sodium [cytosol] + Pyruvate [cytosol]
   Genes: WP_050477390.1

133. D-ribose transport via ABC system (periplasm), EC 3.6.3.17
   ATP [cytosol] + H2O [cytosol] + D-Ribose [periplasm] => ADP [cytosol] + H+ [cytosol] + Phosphate [cytosol] + D-Ribose [cytosol]
   Genes: WP_050476707.1 or (WP_050478426.1 and WP_050478427.1 and WP_050478428.1) or (WP_050475758.1 and WP_050475761.1 and WP_050475762.1 and WP_050475763.1) or (WP_050478426.1 and WP_050478427.1 and WP_050478428.1 and WP_050478429.1)

134. Salmochelin S4 transport via ABC system periplasm
   ATP [cytosol] + H2O [cytosol] + Salmochelin-S4 [cytosol] => ADP [cytosol] + H+ [cytosol] + Phosphate [cytosol] + Salmochelin-S4 [periplasm]
   Genes: WP_050478866.1

135. Shikimate transport in via proton symport (periplasm)
   H+ [periplasm] + Shikimate [periplasm] => H+ [cytosol] + Shikimate [cytosol]
   Genes: WP_050476078.1

136. Sulfite transport via ABC system (periplasm)
   ATP [cytosol] + H2O [cytosol] + Sulfite [periplasm] => ADP [cytosol] + H+ [cytosol] + Phosphate [cytosol] + Sulfite [cytosol]
   Genes: WP_050476994.1 and WP_050479602.1 and WP_050479603.1 and WP_050479604.1

137. Sulfoacetate transport via ABC system (periplasm)
   ATP [cytosol] + H2O [cytosol] + Sulfoacetate [periplasm] => ADP [cytosol] + H+ [cytosol] + Phosphate [cytosol] + Sulfoacetate [cytosol]
   Genes: (WP_050476086.1 and WP_050476954.1 and WP_083444608.1) or (WP_050477810.1 and WP_050478646.1 and WP_050479014.1)

138. T4HCINNM transport via diffusion  periplasm
   Trans 4 Hydroxycinnamate [periplasm] <=> Trans 4 Hydroxycinnamate [cytosol]

139. Taurine transport via ABC system (periplasm), EC 3.6.3.36
   ATP [cytosol] + H2O [cytosol] + Taurine [periplasm] => ADP [cytosol] + H+ [cytosol] + Phosphate [cytosol] + Taurine [cytosol]
   Genes: (WP_050476952.1 and WP_050476954.1 and WP_083444608.1) or (WP_050477134.1 and WP_050477296.1 and WP_050477297.1) or (WP_050477810.1 and WP_050478646.1 and WP_050479014.1) or (WP_050478329.1 and WP_050478330.1 and WP_050478396.1)

140. L-tryptophan reversible transport via proton symport (periplasm)
   H+ [periplasm] + L-Tryptophan [periplasm] <=> H+ [cytosol] + L-Tryptophan [cytosol]
   Genes: WP_050478745.1

141. L-tyrosine reversible transport via proton symport (periplasm)
   H+ [periplasm] + L-Tyrosine [periplasm] <=> H+ [cytosol] + L-Tyrosine [cytosol]
   Genes: WP_050478745.1 or WP_083444857.1

142. UHBZ1t LPAREN pp RPAREN
   H+ [periplasm] + 4-Hydroxybenzoate [periplasm] <=> 4-Hydroxybenzoate [cytosol] + H+ [cytosol]
   Genes: WP_050478506.1

143. Uracil transport in via proton symport (periplasm)
   H+ [periplasm] + Uracil [periplasm] => H+ [cytosol] + Uracil [cytosol]
   Genes: WP_050477912.1

144. Urea transport via facilitate diffusion (periplasm)
   Urea [periplasm] <=> Urea [cytosol]

145. L-valine transport via ABC system (periplasm)
   ATP [cytosol] + H2O [cytosol] + L-Valine [periplasm] => ADP [cytosol] + H+ [cytosol] + Phosphate [cytosol] + L-Valine [cytosol]
   Genes: (WP_007882320.1 and WP_050476922.1 and WP_050479625.1 and WP_050479673.1 and WP_050479674.1) or (WP_007882320.1 and WP_050477739.1 and WP_050479624.1 and WP_050479625.1 and WP_050479673.1) or (WP_007882320.1 and WP_050478068.1 and WP_050479625.1 and WP_050479673.1 and WP_050479674.1) or (WP_007882320.1 and WP_050479065.1 and WP_050479625.1 and WP_050479673.1 and WP_050479674.1) or (WP_007882320.1 and WP_050479624.1 and WP_050479625.1 and WP_050479673.1 and WP_050479674.1) or (WP_050476647.1 and WP_050477739.1 and WP_050477740.1 and WP_050477741.1 and WP_050477742.1) or (WP_050478068.1 and WP_050479402.1 and WP_050479625.1 and WP_050479673.1 and WP_050479674.1)

146. D-xylose transport via ABC system (periplasm)
   ATP [cytosol] + H2O [cytosol] + D-Xylose [periplasm] => ADP [cytosol] + H+ [cytosol] + Phosphate [cytosol] + D-Xylose [cytosol]
   Genes: WP_050476724.1 and WP_050476725.1 and WP_050476726.1

147. L-arabinose transport via proton symport (periplasm)
   L-Arabinose [periplasm] + H+ [periplasm] <=> L-Arabinose [cytosol] + H+ [cytosol]

148. L-arabinose transport via proton antiport (periplasm)
   L-Arabinose [cytosol] + H+ [periplasm] => H+ [cytosol] + L-Arabinose [periplasm]
   Genes: WP_050476789.1

149. L-arginine transport via ABC system (periplasm), EC 3.6.3.21
   ATP [cytosol] + H2O [cytosol] + L-Arginine [periplasm] => ADP [cytosol] + L-Arginine [cytosol] + H+ [cytosol] + Phosphate [cytosol]
   Genes: WP_050478351.1 and WP_050479614.1

150. L-arginine transport out via proton antiport (cytoplasm to periplasm)
   L-Arginine [cytosol] + H+ [periplasm] => H+ [cytosol] + L-Arginine [periplasm]
   Genes: WP_050477734.1

151. Cobalt transport out via proton antiporter (periplasm)
   Co2+ [cytosol] + H+ [periplasm] + Potassium [periplasm] => H+ [cytosol] + Potassium [cytosol] + Co2+ [periplasm]
   Genes: WP_050477324.1 and WP_050478416.1 and WP_050478417.1 and WP_050478418.1

152. Ammonium transport out via K+ antiport (periplasm)
   Potassium [cytosol] + Ammonium [periplasm] => Ammonium [cytosol] + Potassium [periplasm]
   Genes: WP_050477326.1

153. Iron(II) transport out via antiport (periplasm)
   Fe2+ [cytosol] + H+ [periplasm] + Potassium [periplasm] => H+ [cytosol] + Potassium [cytosol] + Fe2+ [periplasm]
   Genes: WP_050477324.1 and WP_050478416.1 and WP_050478417.1 and WP_050478418.1

154. Iron (II) transport via ABC system (GTP) (periplasm)
   GTP [cytosol] + H2O [cytosol] + Fe2+ [periplasm] => Fe2+ [cytosol] + GDP [cytosol] + H+ [cytosol] + Phosphate [cytosol]
   Genes: WP_050476689.1

155. Nickel transport out via antiport (periplasm)
   Nickel [cytosol] + H+ [periplasm] + Potassium [periplasm] => H+ [cytosol] + Potassium [cytosol] + Nickel [periplasm]
   Genes: WP_050477324.1 and WP_050478416.1 and WP_050478417.1 and WP_050478418.1

156. Zinc transport out via antiport (periplasm)
   Zinc [cytosol] + H+ [periplasm] + Potassium [periplasm] => H+ [cytosol] + Potassium [cytosol] + Zinc [periplasm]
   Genes: WP_050477324.1 and WP_050478416.1 and WP_050478417.1 and WP_050478418.1

157. Chromate transport via ABC system (periplasm)
   ATP [cytosol] + H2O [cytosol] + Chromate [periplasm] => ADP [cytosol] + H+ [cytosol] + Phosphate [cytosol] + Chromate [cytosol]
   Genes: WP_050476994.1 and WP_050479602.1 and WP_050479603.1 and WP_050479604.1

158. Chromate transport out via proton antiport (cytoplasm to periplasm)
   H+ [periplasm] + Chromate [cytosol] => H+ [cytosol] + Chromate [periplasm]
   Genes: WP_050475648.1 and WP_050480049.1

159. L-cysteine export via ABC system (cytoplasm to periplasm), EC 3.6.3.21
   ATP [cytosol] + L-Cysteine [cytosol] + H2O [cytosol] => ADP [cytosol] + H+ [cytosol] + Phosphate [cytosol] + L-Cysteine [periplasm]
   Genes: WP_050478866.1 and WP_083444583.1

160. L-cysteine uptake via ABC system (periplasm), EC 3.6.3.21
   ATP [cytosol] + H2O [cytosol] + L-Cysteine [periplasm] => ADP [cytosol] + L-Cysteine [cytosol] + H+ [cytosol] + Phosphate [cytosol]
   Genes: WP_050475987.1 and WP_050477103.1 and WP_050477104.1

161. L-cysteine export via facilitated transport
   L-Cysteine [cytosol] => L-Cysteine [periplasm]
   Genes: WP_050475854.1 or WP_050478469.1 or WP_050478482.1 or WP_083444556.1

162. Glutathione export via ABC system (cytoplasm to periplasm)
   ATP [cytosol] + Reduced glutathione [cytosol] + H2O [cytosol] => ADP [cytosol] + H+ [cytosol] + Phosphate [cytosol] + Reduced glutathione [periplasm]
   Genes: WP_050478866.1 and WP_083444583.1

163. Reduced glutathione via ABC system (periplasm)
   ATP [cytosol] + H2O [cytosol] + Reduced glutathione [periplasm] => ADP [cytosol] + Reduced glutathione [cytosol] + H+ [cytosol] + Phosphate [cytosol]
   Genes: WP_050475888.1 and WP_050475889.1 and WP_050475890.1 and WP_050475891.1

164. Indole transport via proton symport, irreversible (periplasm)
   H+ [cytosol] + Indole [cytosol] => H+ [periplasm] + Indole [periplasm]
   Genes: WP_050479289.1 or (WP_050479289.1 and WP_050479290.1) or (WP_050479288.1 and WP_050479289.1 and WP_050479290.1)

165. Indole transport via proton symport, reversible (periplasm)
   H+ [periplasm] + Indole [periplasm] <=> H+ [cytosol] + Indole [cytosol]

166. Lactose transport via proton aniport (periplasm)
   Lactose [cytosol] + H+ [periplasm] => H+ [cytosol] + Lactose [periplasm]
   Genes: WP_050476789.1

167. Lactose transport via proton symport (periplasm)
   H+ [periplasm] + Lactose [periplasm] <=> H+ [cytosol] + Lactose [cytosol]

168. L-lysine transport via ABC system (periplasm), EC 3.6.3.21
   ATP [cytosol] + H2O [cytosol] + L-Lysine [periplasm] => ADP [cytosol] + H+ [cytosol] + L-Lysine [cytosol] + Phosphate [cytosol]
   Genes: WP_050478351.1 and WP_050479614.1

169. L-lysine transport out via proton antiport (cytoplasm to periplasm)
   L-Lysine [cytosol] + H+ [periplasm] => H+ [cytosol] + L-Lysine [periplasm]
   Genes: WP_050476795.1 or WP_050477734.1

170. Melibiose transport in via symport (periplasm)
   H+ [periplasm] + Melibiose [periplasm] => H+ [cytosol] + Melibiose [cytosol]

171. Melibiose transport in via antiport (periplasm)
   Melibiose [cytosol] + H+ [periplasm] => H+ [cytosol] + Melibiose [periplasm]
   Genes: WP_050476789.1

172. Spermidine transport via ABC system (periplasm), EC 3.6.3.31
   ATP [cytosol] + H2O [cytosol] + Spermidine [periplasm] => ADP [cytosol] + H+ [cytosol] + Phosphate [cytosol] + Spermidine [cytosol]
   Genes: WP_050478182.1 and WP_050478183.1 and WP_050478221.1 and WP_083444701.1

173. Spermidine transport out via proton antiport (periplasm)
   Spermidine [cytosol] + H+ [periplasm] => H+ [cytosol] + Spermidine [periplasm]
   Genes: WP_050479338.1

174. Succinate transport via proton symport (2 H) (periplasm)
   2 H+ [periplasm] + Succinate [periplasm] => 2 H+ [cytosol] + Succinate [cytosol]
   Genes: WP_050477024.1

175. Succinate transport out via proton antiport (periplasm)
   Succinate [cytosol] + H+ [periplasm] => H+ [cytosol] + Succinate [periplasm]

176. L-threonine transport via ABC system (periplasm)
   ATP [cytosol] + H2O [cytosol] + L-Threonine [periplasm] => ADP [cytosol] + H+ [cytosol] + Phosphate [cytosol] + L-Threonine [cytosol]
   Genes: (WP_007882320.1 and WP_050476922.1 and WP_050479625.1 and WP_050479673.1 and WP_050479674.1) or (WP_007882320.1 and WP_050477739.1 and WP_050479624.1 and WP_050479625.1 and WP_050479673.1) or (WP_007882320.1 and WP_050478068.1 and WP_050479625.1 and WP_050479673.1 and WP_050479674.1) or (WP_007882320.1 and WP_050479065.1 and WP_050479625.1 and WP_050479673.1 and WP_050479674.1) or (WP_007882320.1 and WP_050479624.1 and WP_050479625.1 and WP_050479673.1 and WP_050479674.1) or (WP_050478068.1 and WP_050479402.1 and WP_050479625.1 and WP_050479673.1 and WP_050479674.1)

177. L-threonine efflux transport via proton antiport (periplasm)
   L-Threonine [cytosol] + H+ [periplasm] => H+ [cytosol] + L-Threonine [periplasm]
   Genes: WP_050478251.1 or WP_050479569.1